# C5-Branched dibasic acid metabolism - Paraneptunicella aestuarii
KEGG pathway paew00660
Organism: Paraneptunicella aestuarii (Prokaryotes > Bacteria > other Gammaproteobacteria > Paraneptunicella)
Genes are placed on KEGG's reference pathway by orthology. The organism may not use every step.
Class: Metabolism > Carbohydrate metabolism

Isoleucine biosynthesis, pyruvate => 2-oxobutanoate (module M00535, partly present):
1) Pyruvate => (R)-2-Methylmalate. Reaction R07399. No gene is listed for this step.
2) (R)-2-Methylmalate <=> 2-Methylmaleate. (R)-2-Methylmalate <=> 2-Methylmaleate + H2O (R03896, EC 4.2.1.35). Catalysed by 3-isopropylmalate/(R)-2-methylmalate dehydratase large subunit: leuC (KIH87_14875); 3-isopropylmalate/(R)-2-methylmalate dehydratase small subunit: leuD (KIH87_14880).
3) 2-Methylmaleate <=> D-erythro-3-Methylmalate. 2-Methylmaleate + H2O <=> D-erythro-3-Methylmalate (R03898, EC 4.2.1.35). Catalysed by 3-isopropylmalate/(R)-2-methylmalate dehydratase large subunit: leuC; 3-isopropylmalate/(R)-2-methylmalate dehydratase small subunit: leuD.
4) D-erythro-3-Methylmalate <=> 2-Oxobutanoate. 2-Oxobutanoate + CO2 + NADH + H+ <=> D-erythro-3-Methylmalate + NAD+ (R00994, EC 1.1.1.85). Catalysed by 3-isopropylmalate dehydrogenase: leuB (KIH87_14870).

Further reactions:
Pyruvate => (S)-2-Acetolactate. (S)-2-Acetolactate + CO2 <=> 2 Pyruvate (R00226, EC 2.2.1.6). Catalysed by acetolactate synthase I/II/III large subunit: KIH87_00795, KIH87_08010, KIH87_17000, KIH87_17040; acetolactate synthase I/III small subunit: ilvN (KIH87_17045); acetolactate synthase II small subunit: KIH87_00800.
Itaconate <=> Itaconyl-CoA. ATP + Itaconate + CoA <=> ADP + Orthophosphate + Itaconyl-CoA (R02404, EC 6.2.1.5). Catalysed by succinyl-CoA synthetase alpha subunit: sucD (KIH87_09615); succinyl-CoA synthetase beta subunit: sucC (KIH87_09610).
